# Multi-process regulation > G-protein-dependent signalling > heterotrimeric G-protein complex > non-canonical component alpha (XLG)

Organism: Ananas comosus
Source: MapMan bin assignment (PLAZA 5.0)

Genes assigned to this bin (4):
Aco004941, Aco015978, Aco028924, LOC109721794

Identifier: 27.9.2.2
Parent bin: Multi-process regulation > G-protein-dependent signalling > heterotrimeric G-protein complex
